A KEGG organism pathway
Organism: Acidisarcina polymorpha (Prokaryotes > Bacteria > Acidobacteriota > Acidisarcina)
The steps and any description are KEGG's general ones. This genome's genes are matched to them by orthology.

Reactions:
  D-Glucose 1-phosphate => dTDP-glucose. dTTP + D-Glucose 1-phosphate <=> Diphosphate + dTDP-glucose (R02328, EC 2.7.7.24). Catalysed by glucose-1-phosphate thymidylyltransferase: ACPOL_3650.
  dTDP-glucose => dTDP-4-oxo-6-deoxy-D-glucose. dTDP-glucose <=> dTDP-4-oxo-6-deoxy-D-glucose + H2O (R06513, EC 4.2.1.46). Catalysed by dTDP-glucose 4,6-dehydratase: ACPOL_5968, ACPOL_3649.

The pathway described above: Acarbose and validamycin biosynthesis - Acidisarcina polymorpha
KEGG pathway abas00525
Class: Metabolism > Biosynthesis of other secondary metabolites
